(S)-allantoin degradation in Burkholderia reimsis

Class: Nitrogen metabolism. Proteins placed by automatic annotation (unreviewed entries).

Sub-pathway: (S)-ureidoglycolate from allantoate (aminidohydrolase route)
Step 1 of 1: allantoicase (EC 3.5.3.4). Genes: alc (DPV79_33235, A0A365QKC8), alc (DPV79_07180, A0A365QZI1)
  allantoate + H2O = (S)-ureidoglycolate + urea [RHEA:11016]

Not placed at a step:
Member: ureidoglycolate lyase (EC 4.3.2.3). Genes: allA (DPV79_33240, A0A365QKL3), allA (DPV79_07185, A0A365QZL0)
  (S)-ureidoglycolate = urea + glyoxylate [RHEA:11304]
